A KEGG organism pathway
Organism: Celeribacter marinus (Prokaryotes > Bacteria > Alphaproteobacteria > Celeribacter)
Genes are placed on KEGG's reference pathway by orthology. The organism may not use every step.

Reaction sequence 1:
1) D-Glucose 1-phosphate => dTDP-glucose. dTTP + D-Glucose 1-phosphate <=> Diphosphate + dTDP-glucose (R02328, EC 2.7.7.24). Catalysed by glucose-1-phosphate thymidylyltransferase: IMCC12053_1029.
2) dTDP-glucose => dTDP-4-oxo-6-deoxy-D-glucose. dTDP-glucose <=> dTDP-4-oxo-6-deoxy-D-glucose + H2O (R06513, EC 4.2.1.46). Catalysed by dTDP-glucose 4,6-dehydratase: IMCC12053_1031.
3) dTDP-4-oxo-6-deoxy-D-glucose <=> dTDP-4-dehydro-beta-L-rhamnose (R06514, EC 5.1.3.13). Catalysed by dTDP-4-dehydrorhamnose 3,5-epimerase: IMCC12053_1032.
4) dTDP-4-dehydro-beta-L-rhamnose => dTDP-L-rhamnose. dTDP-L-rhamnose + NADP+ <=> dTDP-4-dehydro-beta-L-rhamnose + NADPH + H+ (R02777, EC 1.1.1.133). Catalysed by dTDP-4-dehydrorhamnose reductase: IMCC12053_1030.

This pathway is Polyketide sugar unit biosynthesis - Celeribacter marinus.
KEGG pathway cmar00523
Class: Metabolism > Metabolism of terpenoids and polyketides

Modules complete in this genome:
  dTDP-L-Rha biosynthesis, Glc-1P => dTDP-L-Rha (M00793)
